Organism: Coffea canephora
Source: MapMan bin assignment (PLAZA 5.0)

Genes assigned to this bin (1):
- Cc07_g12990

MapMan bin: Cellular respiration > oxidative phosphorylation > cytochrome c oxidase complex > accessory assembly components > component COX11
Identifier: 2.4.5.2.1
Parent bin: Cellular respiration > oxidative phosphorylation > cytochrome c oxidase complex > accessory assembly components
